# Scf00002.g510 targets

Organism: Utricularia gibba
Source: PlantRegMap
Method: promoter scan with the factor's binding motif, no further support

Genes with the motif in their promoter (363):
ctg11314.g26724, ctg11523.g26746, ctg13595.g26935, ctg14069.g26975, ctg17025.g27163, ctg22458.g27479, ctg23732.g27527, ctg24949.g27581, ctg29536.g27755, ctg30557.g27790, ctg32854.g27864, Scf00001.g102, Scf00001.g197, Scf00001.g210, Scf00001.g390, Scf00001.g68, Scf00002.g444, Scf00002.g479, Scf00003.g605, Scf00003.g632, Scf00003.g741, Scf00004.g747, Scf00004.g920, Scf00004.g921, Scf00005.g1009,
Scf00006.g1134, Scf00007.g1256, Scf00007.g1273, Scf00010.g1613, Scf00011.g1792, Scf00011.g1818, Scf00012.g1890, Scf00013.g1964, Scf00013.g2016, Scf00013.g2035, Scf00014.g2099, Scf00014.g2100, Scf00014.g2136, Scf00018.g2525, Scf00018.g2617, Scf00018.g2635, Scf00019.g2668, Scf00019.g2669, Scf00019.g2732, Scf00019.g2743, Scf00021.g2918, Scf00021.g2957, Scf00022.g2997, Scf00022.g3022, Scf00023.g3097,
Scf00024.g3247, Scf00025.g3274, Scf00025.g3300, Scf00025.g3301, Scf00027.g3443, Scf00027.g3446, Scf00027.g3483, Scf00027.g3511, Scf00028.g3527, Scf00028.g3528, Scf00028.g3596, Scf00028.g3608, Scf00029.g3647, Scf00029.g3648, Scf00029.g3671, Scf00029.g3677, Scf00029.g3678, Scf00032.g3954, Scf00032.g3980, Scf00033.g4034, Scf00033.g4101, Scf00034.g4117, Scf00034.g4159, Scf00034.g4172, Scf00036.g4288,
Scf00036.g4303, Scf00036.g4335, Scf00037.g4417, Scf00037.g4440, Scf00037.g4443, Scf00038.g4488, Scf00038.g4526, Scf00039.g4587, Scf00039.g4588, Scf00040.g4690, Scf00041.g4727, Scf00041.g4728, Scf00043.g4955, Scf00044.g4969, Scf00045.g5059, Scf00045.g5094, Scf00049.g5375, Scf00049.g5381, Scf00051.g5553, Scf00052.g5608, Scf00053.g5704, Scf00054.g5769, Scf00058.g6058, Scf00060.g6159, Scf00060.g6185,
Scf00060.g6211, Scf00063.g6391, Scf00071.g6840, Scf00073.g6931, Scf00073.g6954, Scf00076.g7133, Scf00077.g7146, Scf00077.g7148, Scf00078.g7234, Scf00078.g7240, Scf00078.g7241, Scf00078.g7257, Scf00080.g7331, Scf00081.g7419, Scf00082.g7450, Scf00082.g7454, Scf00082.g7495, Scf00082.g7496, Scf00083.g7542, Scf00087.g7737, Scf00087.g7738, Scf00088.g7807, Scf00090.g7935, Scf00092.g8001, Scf00092.g8005,
Scf00092.g8007, Scf00093.g8071, Scf00094.g8148, Scf00094.g8154, Scf00094.g8170, Scf00096.g8259, Scf00098.g8382, Scf00100.g8420, Scf00101.g8497, Scf00101.g8498, Scf00101.g8542, Scf00105.g8700, Scf00105.g8702, Scf00105.g8703, Scf00105.g8714, Scf00107.g8822, Scf00111.g8981, Scf00112.g9053, Scf00114.g9141, Scf00115.g9174, Scf00115.g9175, Scf00115.g9197, Scf00116.g9258, Scf00116.g9266, Scf00116.g9269,
Scf00117.g9280, Scf00120.g9445, Scf00121.g9512, Scf00124.g9618, Scf00124.g9656, Scf00125.g9687, Scf00129.g9862, Scf00132.g9969, Scf00132.g9975, Scf00134.g10085, Scf00134.g10086, Scf00139.g10224, Scf00139.g10243, Scf00143.g10366, Scf00143.g10367, Scf00146.g10467, Scf00146.g10490, Scf00146.g10494, Scf00146.g10495, Scf00147.g10508, Scf00149.g10612, Scf00151.g10669, Scf00151.g10695, Scf00151.g10696, Scf00151.g10711,
Scf00153.g10734, Scf00154.g10803, Scf00156.g10849, Scf00156.g10850, Scf00156.g10861, Scf00156.g10862, Scf00158.g10936, Scf00158.g10945, Scf00158.g10953, Scf00159.g10983, Scf00160.g11021, Scf00160.g11022, Scf00160.g11038, Scf00162.g11110, Scf00164.g11184, Scf00166.g11276, Scf00168.g11317, Scf00177.g11593, Scf00181.g11723, Scf00185.g11813, Scf00186.g11860, Scf00190.g11975, Scf00191.g12013, Scf00192.g12053, Scf00197.g12219,
Scf00203.g12448, Scf00208.g12618, Scf00214.g12797, Scf00215.g12830, Scf00215.g12850, Scf00215.g12854, Scf00220.g12980, Scf00222.g13040, Scf00223.g13074, Scf00238.g13512, Scf00241.g13571, Scf00246.g13691, Scf00250.g13782, Scf00250.g13790, Scf00254.g13897, Scf00268.g14225, Scf00268.g14226, Scf00268.g14227, Scf00268.g14237, Scf00275.g14403, Scf00276.g14425, Scf00277.g14440, Scf00277.g14441, Scf00278.g14486, Scf00285.g14651,
Scf00285.g14658, Scf00285.g14659, Scf00293.g14812, Scf00293.g14814, Scf00297.g14959, Scf00301.g15015, Scf00316.g15325, Scf00332.g15655, Scf00333.g15674, Scf00333.g15680, Scf00338.g15778, Scf00344.g15905, Scf00348.g15986, Scf00348.g15988, Scf00360.g16243, Scf00360.g16256, Scf00365.g16340, Scf00368.g16396, Scf00368.g16401, Scf00370.g16427, Scf00371.g16434, Scf00371.g16448, Scf00376.g16550, Scf00382.g16682, Scf00382.g16683,
Scf00385.g16723, Scf00386.g16737, Scf00390.g16810, Scf00390.g16816, Scf00395.g16914, Scf00400.g17007, Scf00406.g17112, Scf00406.g17115, Scf00413.g17233, Scf00437.g17664, Scf00444.g17777, Scf00448.g17851, Scf00449.g17874, Scf00453.g17930, Scf00457.g18011, Scf00462.g18082, Scf00462.g18083, Scf00462.g18088, Scf00467.g18152, Scf00467.g18153, Scf00469.g18189, Scf00474.g18263, Scf00488.g18515, Scf00489.g18516, Scf00508.g18781,
Scf00512.g18842, Scf00554.g19386, Scf00567.g19541, Scf00567.g19542, Scf00581.g19731, Scf00591.g19849, Scf00592.g19864, Scf00598.g19921, Scf00614.g20097, Scf00626.g20199, Scf00639.g20341, Scf00655.g20523, Scf00661.g20575, Scf00671.g20681, Scf00680.g20752, Scf00682.g20764, Scf00690.g20844, Scf00696.g20905, Scf00696.g20906, Scf00697.g20910, Scf00706.g21002, Scf00710.g21041, Scf00717.g21098, Scf00728.g21211, Scf00743.g21346,
Scf00744.g21357, Scf00750.g21405, Scf00750.g21407, Scf00754.g21445, Scf00771.g21609, Scf00775.g21643, Scf00780.g21682, Scf00780.g21683, Scf00785.g21744, Scf00788.g21766, Scf00790.g21783, Scf00827.g22067, Scf00827.g22068, Scf00830.g22084, Scf00834.g22110, Scf00843.g22179, Scf00858.g22295, Scf00910.g22661, Scf00926.g22762, Scf00947.g22878, Scf00970.g23034, Scf00982.g23102, Scf00984.g23115, Scf01007.g23228, Scf01013.g23256,
Scf01027.g23342, Scf01050.g23471, Scf01100.g23721, Scf01118.g23793, Scf01118.g23794, Scf01120.g23802, Scf01125.g23830, Scf01139.g23896, Scf01170.g24030, Scf01275.g24380, Scf01275.g24381, Scf01308.g24469, Scf01312.g24481, Scf01329.g24533, Scf01367.g24635, Scf01509.g24966, Scf01513.g24975, Scf01653.g25179, Scf01689.g25236, Scf01733.g25289, Scf01756.g25308, Scf01926.g25493, Scf01954.g25525, Scf01985.g25547, Scf01989.g25549,
Scf02133.g25675, Scf02416.g25840, Scf02605.g25934, Scf02827.g26024, Scf02908.g26057, Scf03041.g26104, Scf03447.g26218, Scf03821.g26299, Scf04013.g26353, Scf04139.g26375, Scf04379.g26446, Scf04387.g26451, Scf04581.g26506
